Pathway: Ribosome - Yersinia rohdei
KEGG pathway yro03010
Organism: Yersinia rohdei (Prokaryotes > Bacteria > Enterobacteria > Yersinia)
The steps and any description are KEGG's general ones. This genome's genes are matched to them by orthology.
Class: Genetic Information Processing > Translation

## Genes
CH64_1641: 16S ribosomal RNA [K01977]
CH64_2303: 16S ribosomal RNA [K01977]
CH64_2608: 16S ribosomal RNA [K01977]
CH64_2725: 16S ribosomal RNA [K01977]
CH64_2864: 16S ribosomal RNA [K01977]
CH64_2901: 16S ribosomal RNA [K01977]
CH64_3473: 16S ribosomal RNA [K01977]
CH64_1639: 23S ribosomal RNA [K01980]
CH64_2300: 23S ribosomal RNA [K01980]
CH64_2610: 23S ribosomal RNA [K01980]
CH64_2728: 23S ribosomal RNA [K01980]
CH64_2866: 23S ribosomal RNA [K01980]
CH64_2903: 23S ribosomal RNA [K01980]
CH64_3476: 23S ribosomal RNA [K01980]
CH64_1638: 5S ribosomal RNA [K01985]
CH64_2297: 5S ribosomal RNA [K01985]
CH64_2299: 5S ribosomal RNA [K01985]
CH64_2611: 5S ribosomal RNA [K01985]
CH64_2729: 5S ribosomal RNA [K01985]
CH64_2867: 5S ribosomal RNA [K01985]
CH64_2904: 5S ribosomal RNA [K01985]
CH64_3477: 5S ribosomal RNA [K01985]
rpsA (CH64_1031): ribosomal protein S1 [K02945]
rpsB (CH64_1673): ribosomal protein S2 [K02967]
rpsC (CH64_2338): ribosomal protein S3 [K02982]
rpsD (CH64_2320): ribosomal protein S4 [K02986]
rpsE (CH64_2327): ribosomal protein S5 [K02988]
rpsF (CH64_3019): ribosomal protein S6 [K02990]
rpsG (CH64_2350): ribosomal protein S7 [K02992]
rpsH (CH64_2330): 30S ribosomal protein S8 [K02994]
rpsI (CH64_2175): 30S ribosomal protein S9 [K02996]
rpsJ (CH64_2345): ribosomal protein S10 [K02946]
rpsK (CH64_2321): 30S ribosomal protein S11 [K02948]
rpsL (CH64_2351): ribosomal protein S12 [K02950]
rpsM (CH64_2322): 30S ribosomal protein S13 [K02952]
CH64_2331: ribosomal S14p/S29e family protein [K02954]
rpsO (CH64_3067): ribosomal protein S15 [K02956]
rpsP (CH64_3458): ribosomal protein S16 [K02959]
rpsQ (CH64_2335): 30S ribosomal protein S17 [K02961]
rpsR (CH64_3020): ribosomal protein S18 [K02963]
rpsS (CH64_2340): ribosomal protein S19 [K02965]
rpsT (CH64_3235): ribosomal protein S20 [K02968]
rpsU (CH64_2058): ribosomal protein S21 [K02970]
rplA (CH64_2881): ribosomal protein L1 [K02863]
rplB (CH64_2341): ribosomal protein L2 [K02886]
rplC (CH64_2344): 50S ribosomal protein L3 [K02906]
rplD (CH64_2343): 50S ribosomal protein L4 [K02926]
rplE (CH64_2332): 50S ribosomal protein L5 [K02931]
rplF (CH64_2329): ribosomal protein L6 [K02933]
rplI (CH64_3021): ribosomal protein L9 [K02939]
rplJ (CH64_2882): 50S ribosomal protein L10 [K02864]
rplK (CH64_2880): ribosomal protein L11 [K02867]
rplL (CH64_2883): ribosomal protein L7/L12 [K02935]
rplM (CH64_2176): ribosomal protein L13 [K02871]
rplN (CH64_2334): ribosomal protein L14 [K02874]
rplO (CH64_2325): ribosomal protein L15 [K02876]
rplP (CH64_2337): ribosomal protein L16 [K02878]
rplQ (CH64_2318): ribosomal protein L17 [K02879]
rplR (CH64_2328): ribosomal protein L18 [K02881]
rplS (CH64_3461): ribosomal protein L19 [K02884]
rplT (CH64_748): ribosomal protein L20 [K02887]
rplU (CH64_3046): ribosomal protein L21 [K02888]
rplV (CH64_2339): ribosomal protein L22 [K02890]
rplW (CH64_2342): 50S ribosomal protein L23 [K02892]
rplX (CH64_2333): ribosomal protein L24 [K02895]
rplY (CH64_1142): 50S ribosomal protein L25 [K02897]
rpmA (CH64_3047): ribosomal protein L27 [K02899]
rpmB (CH64_2651): ribosomal protein L28 [K02902]
rpmC (CH64_2336): ribosomal protein L29 [K02904]
rpmD (CH64_2326): ribosomal protein L30 [K02907]
rpmE (CH64_2697): ribosomal protein L31 [K02909]
rpmE (CH64_3604): ribosomal protein L31 [K02909]
rpmF (CH64_936): ribosomal protein L32 [K02911]
rpmG (CH64_2652): ribosomal protein L33 [K02913]
rpmH (CH64_2551): ribosomal protein L34 [K02914]
rpmI (CH64_749): ribosomal protein L35 [K02916]
rpmJ (CH64_2323): ribosomal protein L36 [K02919]
rpmJ (CH64_3603): ribosomal protein L36 [K02919]
